# Cell cycle organisation > cytokinesis > cell-plate formation > SNARE cell-plate vesicle fusion complex > R-SNARE component VAMP721/VAMP722

Organism: Miscanthus sinensis
Source: MapMan bin assignment (PLAZA 5.0)

Genes assigned to this bin (10):
Misin01G044300 Misin01G471900 Misin02G027900 Misin02G464100 Misin03G056900 Misin03G060000 Misin04G064500 Misin14G147800 Misin15G197600 MisinT325800

Identifier: 13.4.2.3.4
Parent bin: Cell cycle organisation > cytokinesis > cell-plate formation > SNARE cell-plate vesicle fusion complex
